superpathway of pyrimidine ribonucleosides salvage

Organism: Kalanchoe fedtschenkoi
Source: KfedtschenkoiCyc enzyme list, placed on PMN pathways by enzyme name (computationally predicted pathway/genome database)

Identifier: PWY-7196
Pathway class: Pyrimidine Nucleotide Salvage
Sub-pathways: CMP phosphorylation; UTP and CTP de novo biosynthesis; pyrimidine nucleobases salvage I; pyrimidine ribonucleosides salvage I; pyrimidine ribonucleosides salvage II
Linked pathways: cytidine -> transport
Evidence in the reference record: computational

Summary (from the reference record of this pathway):
General Background The essential ribonucleoside triphosphates (UTP and CTP) can be synthesized either de novo (see superpathway of pyrimidine ribonucleotides de novo biosynthesis) or by utilizing free pyrimidine bases (uracil and cytosine) or their nucleosides (uridine and cytidine) by importing them from the environment. Both free bases and nucleosides can be imported into the cell by specialized transporters [PMID 8982282, 22616996, 22857534]. On the other hand, nucleotides (which are phosphorylated) can not be imported due to their negative charge, and thus can not be salvaged from the environment. Salvage is very important for many types of organisms and cells. Studies with the plant Arabidopsis thaliana showed that uracil salvage is necessary for early development [PMID 19563437] and that uridine salvage plays a crucial role in photoassimilate allocation and partioning [PMID 21828290]. The inability to salvage uracil caused a light-dependent dramatic pale-green to albino phenotype, dwarfism and the inability to produce viable progeny in loss-of-function mutants [PMID 19563437]. In mammals it is generally accepted that only the liver and kidney maintain de novo pyrimidine and purine synthesis, and supply other tissues and organs, including the brain, with pyrimidine nucleosides (mainly uridine) and purine nucleosides and bases for nucleotide synthesis [PMID 11782482, 15772079, 16769123]. Any of the pyrimidine bases and pyrimidine nucleosides can in theory serve as a total source of pyrimidine for ribonucleoside triphosphates biosynthesis (and subsequently for deoxyribonucleoside triphosphates synthesis). It is well documented that yeast prefer to salvage nucleobases, while animals prefer the salvage of nucleosides. About This Pathway This superpathway combines multiple routes in which some organisms (including bacteria, yeast and plants) can salvage the pyrimidine ribonucleosides cytidine and uridine and convert them to the ribonucleotide UMP, which can serve as a precursor for the synthesis of all other pyrimidine nucleotides. Since most of the salvage enzymes have higher activity with uridine, most of the available cytidine is coverted to uridine by cytidine deaminase, EC 3.5.4.5, cytidine deaminase. Uridine is then converted to UMP in one of two routes. In the first route, this transformation is achieved in a single step by the enzyme uridine kinase (EC 2.7.1.48). In most organisms this enzyme is also active with cytidine, and thus can form CMP as well (although this has not been shown yet for the plant enzymes). In the second route, uridine is first hydrolyzed to the nucleobase uracil by uridine nucleosidase (EC 3.2.2.3), and the nucleobase is phosphoribosylated to UMP by the enzyme uracil phosphoribosyltransferase (EC 2.4.2.9). Mammals have not been included in this superpathway, since they do not have the enzyme uridine nucleosidase and thus can not convert uridine to uracil. They do utilize a nucleoside kinase-based pathway (see pyrimidine nucleobases salvage I).

Steps:
[pyrimidine ribonucleosides salvage II]
1. H+ + H2O + cytidine => uridine + ammonium (EC 3.5.4.5; CYTIDEAM2-RXN)
   enzyme: cytidine deaminase, encoded by Kaladp0085s0145
2. uridine + H2O => D-ribofuranose + uracil (EC 3.2.2.3; URIDINE-NUCLEOSIDASE-RXN)
   enzyme: uridine nucleosidase, encoded by Kaladp0037s0102
[pyrimidine nucleobases salvage I]
3. 5-phospho-α-D-ribose 1-diphosphate + uracil => diphosphate + UMP (EC 2.4.2.9; URACIL-PRIBOSYLTRANS-RXN)
   enzyme: uracil phosphoribosyltransferase, encoded by Kaladp0098s0239, Kaladp0011s0689, Kaladp0040s0390, Kaladp0024s0698, Kaladp0051s0092, Kaladp0051s0108, Kaladp0045s0397, Kaladp1221s0020
[pyrimidine ribonucleosides salvage I]
4. uridine + ATP => H+ + UMP + ADP (EC 2.7.1.48; URIDINEKIN-RXN)
   enzyme: uridine kinase, encoded by Kaladp0098s0239, Kaladp0040s0390, Kaladp0004s0001, Kaladp0024s0698, Kaladp0039s0541, Kaladp0051s0092, Kaladp0051s0108, Kaladp0032s0177, Kaladp0001s0095, Kaladp1221s0020
   follows step 1
5. cytidine + ATP => CMP + ADP + H+ (EC 2.7.1.48, 2.7.1.213; CYTIKIN-RXN)
   no enzyme is linked to this step in the database
[UTP and CTP de novo biosynthesis]
6. ATP + UMP => ADP + UDP (EC 2.7.4.22, 2.7.4.14; RXN-12002)
   enzyme: UMP kinase, encoded by Kaladp0101s0006, Kaladp0096s0053, Kaladp0043s0235, Kaladp0011s0867, Kaladp0011s0022, Kaladp0056s0142, Kaladp0550s0007, Kaladp0059s0110
7. ATP + UDP => ADP + UTP (EC 2.7.4.6; UDPKIN-RXN)
   no enzyme is linked to this step in the database
8. ATP + UTP + L-glutamine + H2O => 2 H+ + ADP + phosphate + CTP + L-glutamate (EC 6.3.4.2; CTPSYN-RXN)
   enzyme: CTP synthetase, encoded by Kaladp0085s0010, Kaladp0040s0020, Kaladp0085s0081
[CMP phosphorylation]
9. ATP + CMP <=> ADP + CDP (EC 2.7.4.14, 2.7.4.25; RXN-11832)
   enzyme: CMP kinase, encoded by Kaladp0096s0053, Kaladp0011s0867, Kaladp0011s0022, Kaladp0056s0142, Kaladp0550s0007
10. ATP + CDP => ADP + CTP (EC 2.7.4.6; CDPKIN-RXN)
   no enzyme is linked to this step in the database

Genes (25): Kaladp0085s0145, Kaladp0037s0102, Kaladp0098s0239, Kaladp0011s0689, Kaladp0040s0390, Kaladp0024s0698, Kaladp0051s0092, Kaladp0051s0108, Kaladp0045s0397, Kaladp1221s0020, Kaladp0004s0001, Kaladp0039s0541, Kaladp0032s0177, Kaladp0001s0095, Kaladp0101s0006, Kaladp0096s0053, Kaladp0043s0235, Kaladp0011s0867, Kaladp0011s0022, Kaladp0056s0142, Kaladp0550s0007, Kaladp0059s0110, Kaladp0085s0010, Kaladp0040s0020, Kaladp0085s0081
